Organism: Cucumis sativus L.
Source: MapMan bin assignment (PLAZA 5.0)

TKL kinase superfamily (475):
CsaV3_1G000910, CsaV3_1G001070, CsaV3_1G001140, CsaV3_1G001300, CsaV3_1G001590, CsaV3_1G002130, CsaV3_1G002570, CsaV3_1G002640, CsaV3_1G003980, CsaV3_1G004590, CsaV3_1G004790, CsaV3_1G004950, CsaV3_1G006800, CsaV3_1G006870, CsaV3_1G007070, CsaV3_1G007830, CsaV3_1G008440, CsaV3_1G008710, CsaV3_1G009530, CsaV3_1G009960, CsaV3_1G010120, CsaV3_1G010200, CsaV3_1G011140, CsaV3_1G011160, CsaV3_1G011200,
CsaV3_1G011270, CsaV3_1G011280, CsaV3_1G011480, CsaV3_1G011490, CsaV3_1G011520, CsaV3_1G011530, CsaV3_1G011550, CsaV3_1G011570, CsaV3_1G011580, CsaV3_1G011590, CsaV3_1G011640, CsaV3_1G011650, CsaV3_1G011660, CsaV3_1G011680, CsaV3_1G012330, CsaV3_1G012360, CsaV3_1G012600, CsaV3_1G012770, CsaV3_1G012960, CsaV3_1G013280, CsaV3_1G024290, CsaV3_1G024360, CsaV3_1G026680, CsaV3_1G027920, CsaV3_1G028500,
CsaV3_1G028920, CsaV3_1G029140, CsaV3_1G029150, CsaV3_1G029270, CsaV3_1G029360, CsaV3_1G029750, CsaV3_1G031010, CsaV3_1G031700, CsaV3_1G032940, CsaV3_1G032970, CsaV3_1G033200, CsaV3_1G033210, CsaV3_1G033250, CsaV3_1G033280, CsaV3_1G034300, CsaV3_1G036220, CsaV3_1G037290, CsaV3_1G037620, CsaV3_1G039150, CsaV3_1G039660, CsaV3_1G039840, CsaV3_1G040270, CsaV3_1G040470, CsaV3_1G041090, CsaV3_1G041570,
CsaV3_1G042130, CsaV3_1G044930, CsaV3_1G046110, CsaV3_2G001140, CsaV3_2G001360, CsaV3_2G002240, CsaV3_2G002530, CsaV3_2G003110, CsaV3_2G003490, CsaV3_2G003980, CsaV3_2G004830, CsaV3_2G006830, CsaV3_2G008020, CsaV3_2G008240, CsaV3_2G009160, CsaV3_2G009210, CsaV3_2G009250, CsaV3_2G012040, CsaV3_2G012120, CsaV3_2G014640, CsaV3_2G014680, CsaV3_2G016090, CsaV3_2G016960, CsaV3_2G019550, CsaV3_2G019780,
CsaV3_2G024780, CsaV3_2G024820, CsaV3_2G024830, CsaV3_2G026320, CsaV3_2G026330, CsaV3_2G026340, CsaV3_2G026350, CsaV3_2G026550, CsaV3_2G028320, CsaV3_2G028380, CsaV3_2G030560, CsaV3_2G030690, CsaV3_2G031260, CsaV3_2G031290, CsaV3_2G032100, CsaV3_2G032330, CsaV3_2G033790, CsaV3_2G033860, CsaV3_2G034210, CsaV3_2G034230, CsaV3_2G035480, CsaV3_2G035490, CsaV3_2G035560, CsaV3_2G036470, CsaV3_2G036490,
CsaV3_2G036530, CsaV3_2G036550, CsaV3_3G000250, CsaV3_3G000460, CsaV3_3G002160, CsaV3_3G003180, CsaV3_3G003360, CsaV3_3G004230, CsaV3_3G005260, CsaV3_3G005790, CsaV3_3G005830, CsaV3_3G005840, CsaV3_3G006380, CsaV3_3G006920, CsaV3_3G006980, CsaV3_3G007000, CsaV3_3G007020, CsaV3_3G008440, CsaV3_3G008720, CsaV3_3G008800, CsaV3_3G008870, CsaV3_3G009740, CsaV3_3G010190, CsaV3_3G010500, CsaV3_3G011250,
CsaV3_3G011300, CsaV3_3G011350, CsaV3_3G012700, CsaV3_3G013030, CsaV3_3G014260, CsaV3_3G016030, CsaV3_3G016040, CsaV3_3G016550, CsaV3_3G016940, CsaV3_3G017250, CsaV3_3G017400, CsaV3_3G018230, CsaV3_3G018490, CsaV3_3G019140, CsaV3_3G019520, CsaV3_3G021010, CsaV3_3G021760, CsaV3_3G021810, CsaV3_3G022760, CsaV3_3G023580, CsaV3_3G028400, CsaV3_3G028550, CsaV3_3G031130, CsaV3_3G031210, CsaV3_3G031530,
CsaV3_3G032700, CsaV3_3G032920, CsaV3_3G032930, CsaV3_3G033030, CsaV3_3G033120, CsaV3_3G033170, CsaV3_3G033420, CsaV3_3G033470, CsaV3_3G033480, CsaV3_3G033910, CsaV3_3G033920, CsaV3_3G033940, CsaV3_3G033960, CsaV3_3G033980, CsaV3_3G034520, CsaV3_3G034530, CsaV3_3G034540, CsaV3_3G034680, CsaV3_3G034690, CsaV3_3G034700, CsaV3_3G035410, CsaV3_3G035480, CsaV3_3G035680, CsaV3_3G036600, CsaV3_3G036700,
CsaV3_3G036810, CsaV3_3G037940, CsaV3_3G038640, CsaV3_3G038740, CsaV3_3G038760, CsaV3_3G038980, CsaV3_3G038990, CsaV3_3G040010, CsaV3_3G042380, CsaV3_3G042660, CsaV3_3G042870, CsaV3_3G043410, CsaV3_3G043420, CsaV3_3G043960, CsaV3_3G044200, CsaV3_3G044210, CsaV3_3G044450, CsaV3_3G044780, CsaV3_3G045140, CsaV3_3G045960, CsaV3_3G046160, CsaV3_3G046340, CsaV3_3G046410, CsaV3_3G047010, CsaV3_3G047020,
CsaV3_3G047030, CsaV3_3G047040, CsaV3_3G047230, CsaV3_3G047240, CsaV3_3G048040, CsaV3_3G048320, CsaV3_3G048330, CsaV3_3G048500, CsaV3_3G049710, CsaV3_4G001300, CsaV3_4G001580, CsaV3_4G001730, CsaV3_4G003440, CsaV3_4G003590, CsaV3_4G004030, CsaV3_4G004160, CsaV3_4G004550, CsaV3_4G004920, CsaV3_4G005110, CsaV3_4G005980, CsaV3_4G006010, CsaV3_4G006920, CsaV3_4G006980, CsaV3_4G008280, CsaV3_4G009130,
CsaV3_4G009310, CsaV3_4G009350, CsaV3_4G009530, CsaV3_4G009540, CsaV3_4G010200, CsaV3_4G010210, CsaV3_4G010220, CsaV3_4G010240, CsaV3_4G010500, CsaV3_4G011750, CsaV3_4G012040, CsaV3_4G017310, CsaV3_4G017650, CsaV3_4G025040, CsaV3_4G025190, CsaV3_4G025210, CsaV3_4G025270, CsaV3_4G025850, CsaV3_4G027180, CsaV3_4G027260, CsaV3_4G027300, CsaV3_4G027350, CsaV3_4G027530, CsaV3_4G028440, CsaV3_4G028770,
CsaV3_4G028840, CsaV3_4G031480, CsaV3_4G032720, CsaV3_4G032840, CsaV3_4G032880, CsaV3_4G032890, CsaV3_4G032900, CsaV3_4G035610, CsaV3_4G036080, CsaV3_4G036120, CsaV3_4G036810, CsaV3_4G037140, CsaV3_4G037300, CsaV3_4G037780, CsaV3_4G037950, CsaV3_5G000740, CsaV3_5G001310, CsaV3_5G002170, CsaV3_5G002230, CsaV3_5G002850, CsaV3_5G002960, CsaV3_5G004830, CsaV3_5G005220, CsaV3_5G005240, CsaV3_5G005430,
CsaV3_5G006410, CsaV3_5G006540, CsaV3_5G010140, CsaV3_5G010350, CsaV3_5G010600, CsaV3_5G010990, CsaV3_5G012830, CsaV3_5G014150, CsaV3_5G014240, CsaV3_5G015150, CsaV3_5G017160, CsaV3_5G018890, CsaV3_5G024060, CsaV3_5G024320, CsaV3_5G024380, CsaV3_5G024950, CsaV3_5G024980, CsaV3_5G026700, CsaV3_5G026710, CsaV3_5G027080, CsaV3_5G027860, CsaV3_5G028780, CsaV3_5G029710, CsaV3_5G030390, CsaV3_5G030630,
CsaV3_5G031370, CsaV3_5G031550, CsaV3_5G032140, CsaV3_5G032390, CsaV3_5G032460, CsaV3_5G033030, CsaV3_5G033700, CsaV3_5G033770, CsaV3_5G034530, CsaV3_5G034600, CsaV3_5G036150, CsaV3_5G037700, CsaV3_5G037900, CsaV3_5G038600, CsaV3_5G038610, CsaV3_5G038730, CsaV3_5G038840, CsaV3_5G039020, CsaV3_5G039750, CsaV3_6G000190, CsaV3_6G000580, CsaV3_6G001360, CsaV3_6G001780, CsaV3_6G001790, CsaV3_6G002340,
CsaV3_6G002710, CsaV3_6G002890, CsaV3_6G003240, CsaV3_6G003730, CsaV3_6G004480, CsaV3_6G004690, CsaV3_6G004740, CsaV3_6G004940, CsaV3_6G005060, CsaV3_6G005370, CsaV3_6G005570, CsaV3_6G006050, CsaV3_6G007530, CsaV3_6G007570, CsaV3_6G007940, CsaV3_6G008390, CsaV3_6G009320, CsaV3_6G012760, CsaV3_6G013190, CsaV3_6G013530, CsaV3_6G013810, CsaV3_6G014020, CsaV3_6G014110, CsaV3_6G015160, CsaV3_6G015740,
CsaV3_6G016000, CsaV3_6G016440, CsaV3_6G016540, CsaV3_6G016800, CsaV3_6G021900, CsaV3_6G022040, CsaV3_6G028600, CsaV3_6G029650, CsaV3_6G030850, CsaV3_6G030860, CsaV3_6G031230, CsaV3_6G031250, CsaV3_6G031270, CsaV3_6G031280, CsaV3_6G031300, CsaV3_6G031470, CsaV3_6G031480, CsaV3_6G031680, CsaV3_6G032140, CsaV3_6G034030, CsaV3_6G036600, CsaV3_6G037920, CsaV3_6G038620, CsaV3_6G039490, CsaV3_6G040420,
CsaV3_6G042190, CsaV3_6G042310, CsaV3_6G042540, CsaV3_6G042580, CsaV3_6G042730, CsaV3_6G043360, CsaV3_6G043430, CsaV3_6G043640, CsaV3_6G044530, CsaV3_6G044540, CsaV3_6G044950, CsaV3_6G045930, CsaV3_6G046060, CsaV3_6G046910, CsaV3_6G048590, CsaV3_6G049310, CsaV3_6G049320, CsaV3_6G049350, CsaV3_6G049360, CsaV3_6G049370, CsaV3_6G049380, CsaV3_6G049550, CsaV3_6G049870, CsaV3_6G050160, CsaV3_6G050430,
CsaV3_6G050440, CsaV3_6G050980, CsaV3_6G051210, CsaV3_6G051540, CsaV3_6G052410, CsaV3_7G000670, CsaV3_7G001310, CsaV3_7G001850, CsaV3_7G002230, CsaV3_7G003120, CsaV3_7G003380, CsaV3_7G003960, CsaV3_7G004020, CsaV3_7G004200, CsaV3_7G004490, CsaV3_7G006000, CsaV3_7G006290, CsaV3_7G006470, CsaV3_7G007170, CsaV3_7G007180, CsaV3_7G007210, CsaV3_7G007500, CsaV3_7G021540, CsaV3_7G022110, CsaV3_7G022660,
CsaV3_7G022790, CsaV3_7G023530, CsaV3_7G023630, CsaV3_7G024110, CsaV3_7G024830, CsaV3_7G025730, CsaV3_7G025880, CsaV3_7G025950, CsaV3_7G027070, CsaV3_7G027800, CsaV3_7G030510, CsaV3_7G031640, CsaV3_7G031870, CsaV3_7G031990, CsaV3_7G033020, CsaV3_7G033890, CsaV3_7G034400, CsaV3_7G034650, CsaV3_7G034790, CsaV3_UNG066520, CsaV3_UNG116960, CsaV3_UNG118960, CsaV3_UNG160210, CsaV3_UNG160230, CsaV3_UNG181390

Kinase (1):
CsaV3_6G008680

Kinase (1):
CsaV3_1G038010

Bifunctional kinase and mRNA endoribonuclease (2):
CsaV3_6G042090, CsaV3_6G047890

Kinase (3):
CsaV3_1G003180, CsaV3_1G006350, CsaV3_3G032420

Kinase (4):
CsaV3_6G038550 CsaV3_4G031440 CsaV3_7G027840 CsaV3_2G004270

Kinase (1):
CsaV3_5G039850

Kinase (1):
CsaV3_5G023250

Kinase (4):
CsaV3_3G014080, CsaV3_3G034550, CsaV3_5G005350, CsaV3_6G008380

Kinase (1):
CsaV3_1G039890

Kinase (1):
CsaV3_7G029010

STE kinase superfamily (38):
CsaV3_1G007340 CsaV3_1G008870 CsaV3_1G036340 CsaV3_1G040690 CsaV3_1G045670 CsaV3_2G001350 CsaV3_2G001810 CsaV3_2G004330 CsaV3_2G005240 CsaV3_2G016490 CsaV3_2G028200 CsaV3_2G034810 CsaV3_3G000900 CsaV3_3G004420 CsaV3_3G007860 CsaV3_3G012420 CsaV3_3G017270 CsaV3_3G031180 CsaV3_3G031470 CsaV3_3G032690 CsaV3_3G042770 CsaV3_4G027100 CsaV3_4G033530 CsaV3_5G001760 CsaV3_5G004750
CsaV3_5G015170 CsaV3_5G023410 CsaV3_5G027350 CsaV3_6G009400 CsaV3_6G019100 CsaV3_6G038320 CsaV3_6G041620 CsaV3_6G043080 CsaV3_6G043320 CsaV3_6G048850 CsaV3_7G003490 CsaV3_7G021970 CsaV3_7G022560

Kinase (1):
CsaV3_1G004540

Atypical kinase (2):
CsaV3_1G007630, CsaV3_3G003300

Atypical kinase (16):
CsaV3_3G020320, CsaV3_6G045940, CsaV3_5G036980, CsaV3_2G032630, CsaV3_1G009330, CsaV3_6G001820, CsaV3_6G049620, CsaV3_2G011390, CsaV3_5G011120, CsaV3_1G038130, CsaV3_7G021770, CsaV3_6G009700, CsaV3_2G031460, CsaV3_3G047320, CsaV3_5G036380, CsaV3_6G043340

Bifunctional cGMP-dependent kinase and phosphatase (2):
CsaV3_1G019530, CsaV3_6G021270

Tyrosine phosphatase (PTP) superfamily (6):
CsaV3_6G015410, CsaV3_7G024250, CsaV3_1G044550, CsaV3_6G037790, CsaV3_1G004910, CsaV3_6G014840

Serine/threonine phosphatase superfamily (87):
CsaV3_1G001420 CsaV3_1G034580 CsaV3_1G036330 CsaV3_1G036530 CsaV3_1G038430 CsaV3_1G038460 CsaV3_1G039750 CsaV3_1G043930 CsaV3_1G045580 CsaV3_2G002500 CsaV3_2G003570 CsaV3_2G006670 CsaV3_2G006810 CsaV3_2G009800 CsaV3_2G010540 CsaV3_2G012690 CsaV3_2G013890 CsaV3_2G016210 CsaV3_2G016260 CsaV3_2G024970 CsaV3_2G025230 CsaV3_2G031630 CsaV3_2G033210 CsaV3_3G000110 CsaV3_3G000120
CsaV3_3G000550 CsaV3_3G001890 CsaV3_3G003600 CsaV3_3G012160 CsaV3_3G014300 CsaV3_3G014600 CsaV3_3G015100 CsaV3_3G016530 CsaV3_3G022030 CsaV3_3G032960 CsaV3_3G035300 CsaV3_3G038810 CsaV3_3G043720 CsaV3_3G043980 CsaV3_3G047510 CsaV3_4G008720 CsaV3_4G009460 CsaV3_4G023390 CsaV3_4G025000 CsaV3_4G026720 CsaV3_4G031180 CsaV3_4G033570 CsaV3_4G034220 CsaV3_4G035500 CsaV3_4G036320
CsaV3_4G036470 CsaV3_4G037450 CsaV3_5G006460 CsaV3_5G008430 CsaV3_5G010270 CsaV3_5G026460 CsaV3_5G029130 CsaV3_5G030180 CsaV3_5G034150 CsaV3_5G034510 CsaV3_6G000080 CsaV3_6G001220 CsaV3_6G001340 CsaV3_6G001450 CsaV3_6G003780 CsaV3_6G015680 CsaV3_6G016880 CsaV3_6G022390 CsaV3_6G022710 CsaV3_6G028560 CsaV3_6G031110 CsaV3_6G032130 CsaV3_6G037020 CsaV3_6G037960 CsaV3_6G038590
CsaV3_6G040010 CsaV3_6G047490 CsaV3_6G052400 CsaV3_7G001180 CsaV3_7G004290 CsaV3_7G005840 CsaV3_7G007970 CsaV3_7G021010 CsaV3_7G030300 CsaV3_7G031840 CsaV3_7G034890 CsaV3_UNG153160

Aspartate phosphatase superfamily (17):
CsaV3_3G001860, CsaV3_5G010150, CsaV3_6G051130, CsaV3_2G025450, CsaV3_6G049980, CsaV3_1G003030, CsaV3_5G029940, CsaV3_6G040360, CsaV3_7G018300, CsaV3_6G007820, CsaV3_3G033770, CsaV3_6G051420, CsaV3_1G006090, CsaV3_5G029930, CsaV3_4G010290, CsaV3_5G040120, CsaV3_4G026160

Dual-specifity phosphatase families (6):
CsaV3_1G000110, CsaV3_3G043000, CsaV3_5G006730, CsaV3_5G030970, CsaV3_6G018610, CsaV3_6G037850

CMGC kinase superfamily (63):
CsaV3_5G025330, CsaV3_1G005720, CsaV3_6G047840, CsaV3_2G029000, CsaV3_6G000830, CsaV3_4G013560, CsaV3_6G005780, CsaV3_4G005480, CsaV3_6G044000, CsaV3_4G026070, CsaV3_2G031110, CsaV3_5G040190, CsaV3_3G001090, CsaV3_1G004260, CsaV3_6G001860, CsaV3_6G012880, CsaV3_2G011100, CsaV3_6G015840, CsaV3_6G038080, CsaV3_5G038320, CsaV3_3G042560, CsaV3_4G017320, CsaV3_1G033530, CsaV3_3G031620, CsaV3_5G035600,
CsaV3_1G012740, CsaV3_1G009860, CsaV3_5G034190, CsaV3_2G004450, CsaV3_3G042600, CsaV3_1G004840, CsaV3_1G007060, CsaV3_3G049750, CsaV3_4G037650, CsaV3_6G015280, CsaV3_5G030480, CsaV3_3G019430, CsaV3_2G002150, CsaV3_6G032360, CsaV3_6G042160, CsaV3_6G043900, CsaV3_6G050970, CsaV3_1G009040, CsaV3_3G035130, CsaV3_1G039530, CsaV3_4G027240, CsaV3_6G005430, CsaV3_3G014120, CsaV3_5G005670, CsaV3_1G004160,
CsaV3_4G031270, CsaV3_6G014550, CsaV3_6G040300, CsaV3_1G007230, CsaV3_5G002510, CsaV3_5G011300, CsaV3_6G012870, CsaV3_7G016240, CsaV3_4G007970, CsaV3_2G025350, CsaV3_6G002860, CsaV3_2G026240, CsaV3_1G037980

CK kinase superfamily (10):
CsaV3_2G001390 CsaV3_2G002090 CsaV3_2G012700 CsaV3_2G030810 CsaV3_3G012010 CsaV3_3G022090 CsaV3_3G043690 CsaV3_4G013290 CsaV3_4G023540 CsaV3_7G035330

CAMK kinase superfamily (70):
CsaV3_1G000600, CsaV3_1G008000, CsaV3_1G015740, CsaV3_1G028820, CsaV3_1G030280, CsaV3_1G033260, CsaV3_1G036820, CsaV3_1G041860, CsaV3_1G042850, CsaV3_1G045230, CsaV3_2G003670, CsaV3_2G013250, CsaV3_2G014200, CsaV3_2G014900, CsaV3_2G016930, CsaV3_2G017270, CsaV3_2G019610, CsaV3_2G030480, CsaV3_3G002220, CsaV3_3G005100, CsaV3_3G007670, CsaV3_3G012120, CsaV3_3G012720, CsaV3_3G015590, CsaV3_3G033720,
CsaV3_3G038220, CsaV3_3G042960, CsaV3_3G046100, CsaV3_3G047790, CsaV3_4G002860, CsaV3_4G006200, CsaV3_4G011890, CsaV3_4G017300, CsaV3_4G030050, CsaV3_4G030060, CsaV3_4G030080, CsaV3_4G030120, CsaV3_4G030140, CsaV3_4G030260, CsaV3_4G036630, CsaV3_5G003290, CsaV3_5G014200, CsaV3_5G032420, CsaV3_5G035130, CsaV3_6G000230, CsaV3_6G000240, CsaV3_6G004640, CsaV3_6G006250, CsaV3_6G008800, CsaV3_6G009600,
CsaV3_6G013850, CsaV3_6G014170, CsaV3_6G017330, CsaV3_6G019060, CsaV3_6G019070, CsaV3_6G038920, CsaV3_6G039330, CsaV3_6G043100, CsaV3_6G045260, CsaV3_6G047100, CsaV3_6G048260, CsaV3_6G049070, CsaV3_6G050960, CsaV3_6G051970, CsaV3_7G001990, CsaV3_7G002490, CsaV3_7G008760, CsaV3_7G008840, CsaV3_7G023780, CsaV3_UNG100750

AGC kinase superfamily (25):
CsaV3_1G036980, CsaV3_7G026460, CsaV3_4G007680, CsaV3_6G040500, CsaV3_3G007200, CsaV3_5G005470, CsaV3_6G014850, CsaV3_1G004940, CsaV3_2G002730, CsaV3_7G002270, CsaV3_6G048190, CsaV3_1G015600, CsaV3_5G035750, CsaV3_2G012710, CsaV3_6G052620, CsaV3_4G035850, CsaV3_7G027050, CsaV3_6G009940, CsaV3_6G021920, CsaV3_1G001920, CsaV3_1G040670, CsaV3_4G031260, CsaV3_2G026680, CsaV3_4G024110, CsaV3_3G042830

Kinase (2):
CsaV3_3G009520, CsaV3_3G048430

Kinase (1):
CsaV3_7G005870

Kinase (1):
CsaV3_1G039420

MapMan bin: Protein modification > phosphorylation
Identifier: 18.4
Parent bin: Protein modification
Child terms with annotated genes: Protein modification > phosphorylation > TKL protein kinase superfamily (475); Protein modification > phosphorylation > protein kinase (CDC7) (1); Protein modification > phosphorylation > protein kinase (Haspin) (1); Protein modification > phosphorylation > bifunctional protein kinase and mRNA endoribonuclease (IRE) (2); Protein modification > phosphorylation > protein kinase (NAK) (3); Protein modification > phosphorylation > protein kinase (NEK) (4); Protein modification > phosphorylation > protein kinase (SCY1) (1); Protein modification > phosphorylation > protein kinase (TTK) (1); Protein modification > phosphorylation > protein kinase (ULK) (4); Protein modification > phosphorylation > protein kinase (VPS15) (1); Protein modification > phosphorylation > protein kinase (WEE) (1); Protein modification > phosphorylation > STE protein kinase superfamily (38); Protein modification > phosphorylation > protein kinase (TLK) (1); Protein modification > phosphorylation > atypical protein kinase (RIO) (2); Protein modification > phosphorylation > atypical protein kinase (ABC1) (16); Protein modification > phosphorylation > bifunctional cGMP-dependent protein kinase and phosphatase (PKG) (2); Protein modification > phosphorylation > protein tyrosine phosphatase (PTP) superfamily (6); Protein modification > phosphorylation > protein serine/threonine phosphatase superfamily (87); Protein modification > phosphorylation > protein aspartate phosphatase superfamily (17); Protein modification > phosphorylation > protein dual-specifity phosphatase families (6); Protein modification > phosphorylation > CMGC protein kinase superfamily (63); Protein modification > phosphorylation > CK protein kinase superfamily (10); Protein modification > phosphorylation > CAMK protein kinase superfamily (70); Protein modification > phosphorylation > AGC protein kinase superfamily (25); Protein modification > phosphorylation > protein kinase (Aurora) (2); Protein modification > phosphorylation > protein kinase (BUB) (1); Protein modification > phosphorylation > protein kinase (BUD32) (1)
